A KEGG organism pathway
Organism: Hydrogenophaga crassostreae (Prokaryotes > Bacteria > Betaproteobacteria > Hydrogenophaga)
Genes are placed on KEGG's reference pathway by orthology. The organism may not use every step.
Only part of this genome's gene assignments is listed here.

Reactions
L-Tyrosine => L-Tyrosyl-tRNA(Tyr). ATP + L-Tyrosine + tRNA(Tyr) <=> AMP + Diphosphate + L-Tyrosyl-tRNA(Tyr) (R02918, EC 6.1.1.1). Catalysed by tyrosyl-tRNA synthetase: LPB072_20050.
L-Alanine => L-Alanyl-tRNA. ATP + L-Alanine + tRNA(Ala) <=> AMP + Diphosphate + L-Alanyl-tRNA (R03038, EC 6.1.1.7). Catalysed by alanyl-tRNA synthetase: LPB072_08495.
L-Arginine => L-Arginyl-tRNA(Arg). ATP + L-Arginine + tRNA(Arg) <=> AMP + Diphosphate + L-Arginyl-tRNA(Arg) (R03646, EC 6.1.1.19). Catalysed by arginyl-tRNA synthetase: LPB072_21685.
L-Asparaginyl-tRNA(Asn) => L-Aspartyl-tRNA(Asn). L-Asparaginyl-tRNA(Asn) + L-Glutamate + Orthophosphate + ADP <=> L-Aspartyl-tRNA(Asn) + L-Glutamine + ATP + H2O (R04212, EC 6.3.5.6). Catalysed by aspartyl-tRNA(Asn)/glutamyl-tRNA(Gln) amidotransferase subunit A: LPB072_01480, LPB072_19615; aspartyl-tRNA(Asn)/glutamyl-tRNA(Gln) amidotransferase subunit B: gatB (LPB072_01485); aspartyl-tRNA(Asn)/glutamyl-tRNA(Gln) amidotransferase subunit C: LPB072_01475.
L-Cysteine => L-Cysteinyl-tRNA(Cys). ATP + L-Cysteine + tRNA(Cys) <=> AMP + Diphosphate + L-Cysteinyl-tRNA(Cys) (R03650, EC 6.1.1.16). Catalysed by cysteinyl-tRNA synthetase: LPB072_08885.
L-Glutamine => Glutaminyl-tRNA. ATP + L-Glutamine + tRNA(Gln) <=> AMP + Diphosphate + Glutaminyl-tRNA (R03652, EC 6.1.1.18). Catalysed by glutaminyl-tRNA synthetase: LPB072_17485.
Glutaminyl-tRNA => L-Glutamyl-tRNA(Gln). Glutaminyl-tRNA + L-Glutamate + Orthophosphate + ADP <=> L-Glutamyl-tRNA(Gln) + L-Glutamine + ATP + H2O (R03905, EC 6.3.5.7). Catalysed by aspartyl-tRNA(Asn)/glutamyl-tRNA(Gln) amidotransferase subunit A: LPB072_01480, LPB072_19615; aspartyl-tRNA(Asn)/glutamyl-tRNA(Gln) amidotransferase subunit B: gatB; aspartyl-tRNA(Asn)/glutamyl-tRNA(Gln) amidotransferase subunit C: LPB072_01475.
Glycine => Glycyl-tRNA(Gly). ATP + Glycine + tRNA(Gly) <=> AMP + Diphosphate + Glycyl-tRNA(Gly) (R03654, EC 6.1.1.14). Catalysed by glycyl-tRNA synthetase alpha chain: LPB072_20630; glycyl-tRNA synthetase beta chain: LPB072_20635.
L-Histidine => L-Histidyl-tRNA(His). ATP + L-Histidine + tRNA(His) <=> AMP + Diphosphate + L-Histidyl-tRNA(His) (R03655, EC 6.1.1.21). Catalysed by histidyl-tRNA synthetase: LPB072_10775.
L-Isoleucine => L-Isoleucyl-tRNA(Ile). ATP + L-Isoleucine + tRNA(Ile) <=> AMP + Diphosphate + L-Isoleucyl-tRNA(Ile) (R03656, EC 6.1.1.5). Catalysed by isoleucyl-tRNA synthetase: LPB072_05600.
L-Leucine => L-Leucyl-tRNA. ATP + L-Leucine + tRNA(Leu) <=> AMP + Diphosphate + L-Leucyl-tRNA (R03657, EC 6.1.1.4). Catalysed by leucyl-tRNA synthetase: LPB072_02430.
L-Lysine => L-Lysyl-tRNA. ATP + L-Lysine + tRNA(Lys) <=> AMP + Diphosphate + L-Lysyl-tRNA (R03658, EC 6.1.1.6). Catalysed by lysyl-tRNA synthetase, class II: LPB072_05710.
L-Methionine => L-Methionyl-tRNA. ATP + L-Methionine + tRNA(Met) <=> AMP + Diphosphate + L-Methionyl-tRNA (R03659, EC 6.1.1.10). Catalysed by methionyl-tRNA synthetase: LPB072_03980.
L-Methionyl-tRNA + 10-Formyltetrahydrofolate <=> Tetrahydrofolate + N-Formylmethionyl-tRNA (R03940, EC 2.1.2.9). Catalysed by methionyl-tRNA formyltransferase: LPB072_22275.
L-Phenylalanine => L-Phenylalanyl-tRNA(Phe). ATP + L-Phenylalanine + tRNA(Phe) <=> AMP + Diphosphate + L-Phenylalanyl-tRNA(Phe) (R03660, EC 6.1.1.20). Catalysed by phenylalanyl-tRNA synthetase alpha chain: LPB072_13255; phenylalanyl-tRNA synthetase beta chain: LPB072_13250.
L-Proline => L-Prolyl-tRNA(Pro). ATP + L-Proline + tRNA(Pro) <=> AMP + Diphosphate + L-Prolyl-tRNA(Pro) (R03661, EC 6.1.1.15). Catalysed by prolyl-tRNA synthetase: LPB072_05020.
L-Serine => L-Seryl-tRNA(Ser). ATP + L-Serine + tRNA(Ser) <=> AMP + Diphosphate + L-Seryl-tRNA(Ser) (R03662, EC 6.1.1.11). Catalysed by seryl-tRNA synthetase: LPB072_05980.
L-Threonine => L-Threonyl-tRNA(Thr). ATP + L-Threonine + tRNA(Thr) <=> AMP + Diphosphate + L-Threonyl-tRNA(Thr) (R03663, EC 6.1.1.3). Catalysed by threonyl-tRNA synthetase: LPB072_13275.
L-Tryptophan => L-Tryptophanyl-tRNA(Trp). ATP + L-Tryptophan + tRNA(Trp) <=> AMP + Diphosphate + L-Tryptophanyl-tRNA(Trp) (R03664, EC 6.1.1.2). Catalysed by tryptophanyl-tRNA synthetase: LPB072_16930.
L-Valine => L-Valyl-tRNA(Val). ATP + L-Valine + tRNA(Val) <=> AMP + Diphosphate + L-Valyl-tRNA(Val) (R03665, EC 6.1.1.9). Catalysed by valyl-tRNA synthetase: LPB072_18980.
L-Aspartate => L-Aspartyl-tRNA(Asp). tRNA(Asp) + L-Aspartate + ATP <=> L-Aspartyl-tRNA(Asp) + Diphosphate + AMP (R05577, EC 6.1.1.12). Catalysed by aspartyl-tRNA synthetase: LPB072_05125.
L-Glutamate => L-Glutamyl-tRNA(Glu). tRNA(Glu) + L-Glutamate + ATP <=> L-Glutamyl-tRNA(Glu) + Diphosphate + AMP (R05578, EC 6.1.1.17). Catalysed by glutamyl-tRNA synthetase: LPB072_05480.
L-Serine => L-Seryl-tRNA(Sec). ATP + L-Serine + tRNA(Sec) <=> AMP + Diphosphate + L-Seryl-tRNA(Sec) (R08218, EC 6.1.1.11). Catalysed by seryl-tRNA synthetase: LPB072_05980.
L-Seryl-tRNA(Sec) => L-Selenocysteinyl-tRNA(Sec). L-Seryl-tRNA(Sec) + Selenophosphoric acid <=> L-Selenocysteinyl-tRNA(Sec) + Orthophosphate (R08219, EC 2.9.1.1). Catalysed by L-seryl-tRNA(Ser) seleniumtransferase: LPB072_18940.

Other genes on the map
LPB072_05490: tRNA-Glu [K14224]
LPB072_08910: tRNA-Ser [K14233]

The pathway described above: Aminoacyl-tRNA biosynthesis - Hydrogenophaga crassostreae
KEGG pathway hyl00970
Class: Genetic Information Processing > Translation
